L-leucine biosynthesis in Petrotoga sibirica

Class: Amino-acid biosynthesis. Proteins placed by automatic annotation (unreviewed entries).

Sub-pathway: L-leucine from 3-methyl-2-oxobutanoate
Step 1 of 4: 2-isopropylmalate synthase (EC 2.3.3.13). Genes: leuA (C8D74_12116, A0A4R8EEF5)
  3-methyl-2-oxobutanoate + acetyl-CoA + H2O = (2S)-2-isopropylmalate + CoA + H(+) [RHEA:21524]
Step 2 of 4: 3-isopropylmalate dehydratase (EC 4.2.1.33). Genes: leuC (C8D74_12115, A0A4R8EFC3), leuD (C8D74_12114, A0A4R8EIB2), leuC (C8D74_10296, A0A4R8EWV7), leuD (C8D74_10297, A0A4V6QAG0)
  (2R,3S)-3-isopropylmalate = (2S)-2-isopropylmalate [RHEA:32287]
